# D-Amino acid metabolism - Azonexus hydrophilus
KEGG pathway ahv00470
Organism: Azonexus hydrophilus (Prokaryotes > Bacteria > Betaproteobacteria > Azonexus)
Derived from the reference map by orthology, which does not show that the pathway is active here.
Class: Metabolism > Metabolism of other amino acids

## Reactions
- D-Ornithine <=> 5-Amino-2-oxopentanoic acid. D-Ornithine + 2-Oxo acid <=> 5-Amino-2-oxopentanoic acid + D-Amino acid (R02459, EC 2.6.1.21). Catalysed by D-alanine transaminase: AADV58_00065.
- D-Arginine <=> 5-Guanidino-2-oxopentanoate. D-Arginine + 2-Oxo acid <=> 5-Guanidino-2-oxopentanoate + D-Amino acid (R02924, EC 2.6.1.21). Catalysed by D-alanine transaminase: AADV58_00065.
- L-Alanine <=> D-Alanine (R00401, EC 5.1.1.1). Catalysed by alanine racemase: alr (AADV58_09485).
- D-Alanine <=> Pyruvate. D-Alanine + 2-Oxoglutarate <=> Pyruvate + D-Glutamate (R01148, EC 2.6.1.21). Catalysed by D-alanine transaminase: AADV58_00065.
- D-Alanine => D-Alanyl-D-alanine. ATP + 2 D-Alanine <=> ADP + Orthophosphate + D-Alanyl-D-alanine (R01150, EC 6.3.2.4). Catalysed by D-alanine-D-alanine ligase: AADV58_15665.
- D-Alanine <=> Pyruvate. D-Amino acid + Pyruvate <=> 2-Oxo acid + D-Alanine (R01344, EC 2.6.1.21). Catalysed by D-alanine transaminase: AADV58_00065.
- D-Glutamine => D-Glutamate. D-Glutamine + H2O <=> D-Glutamate + Ammonia (R01579, EC 3.5.1.38). Catalysed by glutamin-(asparagin-)ase: AADV58_01445.
- D-Glutamate => UDP-N-acetylmuramoyl-L-alanyl-D-glutamate. ATP + UDP-N-acetylmuramoyl-L-alanine + D-Glutamate <=> ADP + Orthophosphate + UDP-N-acetylmuramoyl-L-alanyl-D-glutamate (R02783, EC 6.3.2.9). Catalysed by UDP-N-acetylmuramoylalanine--D-glutamate ligase: murD (AADV58_15685).
- L-Glutamate <=> D-Glutamate (R00260, EC 5.1.1.3). Catalysed by glutamate racemase: murI (AADV58_14085).
- D-Phenylalanine => Phenylpyruvate. D-Phenylalanine + H2O + Quinone <=> Phenylpyruvate + Ammonia + Hydroquinone (R01374, EC 1.4.5.1). Catalysed by D-amino-acid dehydrogenase: AADV58_03270.
- D-Phenylalanine <=> Phenylpyruvate. D-Phenylalanine + 2-Oxoglutarate <=> Phenylpyruvate + D-Glutamate (R01582, EC 2.6.1.21). Catalysed by D-alanine transaminase: AADV58_00065.
- LL-2,6-Diaminoheptanedioate <=> meso-2,6-Diaminoheptanedioate (R02735, EC 5.1.1.7). Catalysed by diaminopimelate epimerase: dapF (AADV58_00515).
- meso-2,6-Diaminoheptanedioate => L-Lysine. meso-2,6-Diaminoheptanedioate <=> L-Lysine + CO2 (R00451, EC 4.1.1.20). Catalysed by diaminopimelate decarboxylase: lysA (AADV58_00465).
- D-Lysine => 6-Amino-2-oxohexanoate. D-Lysine + 2-Oxo acid <=> 6-Amino-2-oxohexanoate + D-Amino acid (R02851, EC 2.6.1.21). Catalysed by D-alanine transaminase: AADV58_00065.
